# Cyanoamino acid metabolism - Dorea formicigenerans
KEGG pathway dfm00460
Organism: Dorea formicigenerans (Prokaryotes > Bacteria > Clostridia > Dorea)
Derived from the reference map by orthology, which does not show that the pathway is active here.
Class: Metabolism > Metabolism of other amino acids

## Reactions
L-Aspartate => L-Asparagine. ATP + L-Aspartate + Ammonia <=> AMP + Diphosphate + L-Asparagine (R00483, EC 6.3.1.1). Catalysed by aspartate--ammonia ligase: asnA (NQ560_08425).
Glycine <=> L-Serine. 5,10-Methylenetetrahydrofolate + Glycine + H2O <=> Tetrahydrofolate + L-Serine (R00945, EC 2.1.2.1). Catalysed by glycine hydroxymethyltransferase: NQ560_00190, NQ560_06080.

## Compounds on the reference map, across all species
Ammonia; Glycine; L-Aspartate; L-Serine; L-Phenylalanine; L-Tyrosine; L-Cysteine; L-Asparagine; L-Valine; Glutamate; L-Isoleucine; Formamide; Mandelonitrile; Prunasin; Hydrogen cyanide; Alanine; Linamarin; 3-Cyano-L-alanine; Acetone cyanohydrin; N-Hydroxy-L-tyrosine; (E)-2-Methylpropanal oxime; (S)-4-Hydroxymandelonitrile; (E)-4-Hydroxyphenylacetaldoxime; Dhurrin; 3-Aminopropiononitrile; gamma-Glutamyl-beta-cyanoalanine; alpha-Aminopropiononitrile; gamma-Amino-gamma-cyanobutanoate; gamma-Glutamyl-beta-aminopropiononitrile; Amygdalin; Lotaustralin; N,N-Dihydroxy-L-tyrosine; Phenylacetonitrile; (Z)-Phenylacetaldehyde oxime; (2R)-2-Hydroxy-2-methylbutanenitrile; (E)-2-Methylbutanal oxime; N-Hydroxy-L-phenylalanine; (E)-Phenylacetaldoxime; N,N-Dihydroxy-L-phenylalanine; N-Hydroxy-L-isoleucine; N,N-Dihydroxy-L-isoleucine; (Z)-2-Methylbutanal oxime; N-Hydroxy-L-valine; N,N-Dihydroxy-L-valine; (Z)-2-Methylpropanal oxime

## Related pathways
Alanine, aspartate and glutamate metabolism; Glycine, serine and threonine metabolism; Cysteine and methionine metabolism; Valine, leucine and isoleucine biosynthesis; Tyrosine metabolism; Phenylalanine metabolism; Selenocompound metabolism; D-Amino acid metabolism; Glutathione metabolism; Nitrogen metabolism
